# Fanconi anemia pathway - Kwoniella shandongensis
KEGG pathway ksn03460
Organism: Kwoniella shandongensis (Eukaryotes > Fungi > Basidiomycetes > Tremellomycetes)
The steps and any description are KEGG's general ones. This genome's genes are matched to them by orthology.
Only part of this genome's gene assignments is listed here.
Class: Genetic Information Processing > Replication and repair

The Fanconi anemia pathway is required for the efficient repair of damaged DNA, especially interstrand cross-links (ICLs). DNA ICL is directly recognized by FANCM and associated proteins, that recruit the FA core complex. The FA core complex monoubiquitinates FANCD2 and FANCI. The monoubiquitinated FANCD2/FANCI becomes an active form and interacts with a series of DNA repair proteins and facilitates downstream repair pathways. Fanconi anemia is caused by mutations in one of at least 13 FA genes and is characterized by congenital growth abnormalities, bone marrow failure and cancer predisposition.

Interactions and regulation (reference wiring, genes placed by orthology):
* CI109_105965 binds CI109_102835/CI109_100346.
* CI109_102066 activates CI109_103406.

Genes:
* CI109_105965 (43589285): DNA topoisomerase III [K03165; EC 5.6.2.1]
* CI109_105224 (43587366): DNA repair protein RAD51 [K04482]
* CI109_102511 (43588469): DNA repair protein RAD51 [K04482]
* CI109_102835 (43585327): replication factor A1 [K07466]
* CI109_103406 (43589784): DNA mismatch repair protein MLH1 [K08734]
* CI109_100517 (43592648): crossover junction endonuclease MUS81 [K08991; EC 3.1.22.-]
* CI109_100346 (43587108): replication factor A3 [K10740]
* CI109_101184 (43590790): DNA excision repair protein ERCC-4 [K10848; EC 3.1.-.-]
* CI109_103256 (43591363): WD repeat-containing protein 48 [K15361]
* CI109_102066 (43591816): fanconi-associated nuclease 1 [K15363; EC 3.1.21.-, 3.1.4.1]
